Amino acid and derivative metabolism

Organism: Canis familiaris
Source: Reactome R-CFA-71291; GO: primary metabolic process (GO:0044238)

Inferred computationally, by protein orthology, from the curated human pathway; names of forms and residue numbers follow that pathway's proteins.

References, PMID: 1094924, 371355, 2205732

Part of: Metabolism
Sub-pathways:
- Glyoxylate metabolism and glycine degradation
- Histidine catabolism
- Tryptophan catabolism
- Carnitine synthesis
- Creatine metabolism
- Metabolism of amine-derived hormones
- Serine metabolism
- Metabolism of polyamines
- Branched-chain amino acid catabolism
- Choline catabolism
- Phenylalanine and tyrosine metabolism
- Alanine metabolism
- Lysine catabolism
- Aspartate and asparagine metabolism
- Sulfur amino acid metabolism
- Urea cycle
- Threonine catabolism
- Melanin biosynthesis
- Selenoamino acid metabolism
- Glutamate and glutamine metabolism
- Proline catabolism

Participating genes (sub-pathways included) (237): A0A8I3MWG4, A0A8I3N7T9, A0A8I3NNB8, A0A8I3P3N0, A0A8I3P6M7, A0A8I3PJW0, A0A8I3S8Y2, AADAT, AANAT, AASS, ACAD8, ACADSB, ACAT1, ADI1, ADO, ADRM1, AGMAT, AGXT, AGXT2, AHCY, ALDH18A1, ALDH4A1, ALDH6A1, ALDH7A1, ALDH9A1, AMACR, AMD1, AMDHD1, AMT, ARG1, ARG2, ASL, ASMT, ASNS, ASPA, ASPG, ASS1, AUH, AZIN1, AZIN2, BBOX1, BCAT1, BCAT2, BCKDK, BHMT, BHMT2, CARNMT1, CARNS1, CAV1, CBS, CDO1, CGA, CHDH, CKB, CKM, CKMT2, CPS1, CRAT, CRYM, CTH, DAO, DBH, DBT, DCT, DDC, DDO, DHTKD1, DIO1, DLD, DLST, DMGDH, DUOX1, DUOX2, DUOXA1, DUOXA2, ECHS1, ENOPH1, ETHE1, FAH, FMO1, FOLH1B, FTCD, GADL1, GAMT, GATM, GCDH, GLDC, GLS, GLS2, GLUD1, GLUL, GLYAT, GNMT, GOT1, GOT2, GPT, GPT2, GRHPR, GSTZ1, HAAO, HAL, HAO1, HDC, HGD, HIBADH, HIBCH, HOGA1, HPD, HSD17B10, HYKK, IDO1, IDO2, IL4I1, IVD, IYD, KGD4, KMO, KYAT1, KYNU, LOC100686569, LOC119863969, LOC119863976, LOC119869240, LOC477562, LOC478277, MAT1A, MCCC1, MCCC2, MPST, MRI1, MTAP, MTR, MTRR, NAALAD2, NAGS, NAT8L, NMRAL1, NQO1, OAT, OAZ1, OAZ3, OCA2, ODC1, OGDH, OTC, PAH, PAOX, PHYKPL, PIPOX, PNMT, PPM1K, PRODH2, PSAT1, PSMA1, PSMA2, PSMA3, PSMA4, PSMA5, PSMA7, PSMB1, PSMB2, PSMB3, PSMB5, PSMB6, PSMB7, PSMC1, PSMC2, PSMC3, PSMC4, PSMC5, PSMC6, PSMD1, PSMD11, PSMD12, PSMD13, PSMD2, PSMD3, PSMD6, PSMD7, PSMD8, PSPH, PYCR1, PYCR2, PYCR3, QDPR, RIDA, RIMKLA, SARDH, SAT1, SCGB1A1, SCLY, SDS, SDSL, SEPHS2, SERINC1, SERINC2, SERINC3, SERINC4, SERINC5, SHMT1, SLC25A10, SLC25A12, SLC25A13, SLC25A15, SLC25A2, SLC25A21, SLC36A4, SLC3A2, SLC44A1, SLC44A2, SLC5A5, SLC6A11, SLC6A12, SLC6A7, SLC6A8, SLC7A5, SMOX, SMS, SQOR, SRM, SRR, SUOX, TAT, TDO2, TH, TMEM91, TMLHE, TPH1, TPH2, TPO, TSHB, TST, TSTD1, TXNDC11, TYR, TYRP1, UROC1